# Carotenoid biosynthesis - Actinoalloteichus hoggarensis
KEGG pathway ahg00906
Organism: Actinoalloteichus hoggarensis (Prokaryotes > Bacteria > Actinomycetota > Actinoalloteichus)
Genes are placed on KEGG's reference pathway by orthology. The organism may not use every step.
Class: Metabolism > Metabolism of terpenoids and polyketides

Lycopene biosynthesis, geranylgeranyl-PP => lycopene (module M00097, complete in this genome)
1) Geranylgeranyl diphosphate => Prephytoene diphosphate. 2 Geranylgeranyl diphosphate <=> Diphosphate + Prephytoene diphosphate (R02065, EC 2.5.1.32). Catalysed by 15-cis-phytoene synthase: crtB1 (AHOG_09555), crtB2 (AHOG_16685).
2) Prephytoene diphosphate => 15-cis-Phytoene. Prephytoene diphosphate <=> Diphosphate + 15-cis-Phytoene (R04218, EC 2.5.1.32). Catalysed by 15-cis-phytoene synthase: crtB1, crtB2.
3) 15-cis-Phytoene => 15,9'-dicis-Phytofluene. Reaction R09653. No gene is listed for this step.
4) 15,9'-dicis-Phytofluene => 9,15,9'-tricis-zeta-Carotene. Reaction R09654. No gene is listed for this step.
5) 9,15,9'-tricis-zeta-Carotene => 9,9'-dicis-zeta-Carotene. Reaction R09655. No gene is listed for this step.
6) 9,9'-dicis-zeta-Carotene => 7,9,9'-tricis-Neurosporene. Reaction R09656. No gene is listed for this step.
7) 7,9,9'-tricis-Neurosporene => 7,9,7',9'-tetracis-Lycopene. Reaction R09658. No gene is listed for this step.
8) 7,9,7',9'-tetracis-Lycopene => Lycopene. Reaction R07512. No gene is listed for this step.
9) From the product of step 2: 15-cis-Phytoene => all-trans-Phytofluene. 15-cis-Phytoene + Acceptor <=> all-trans-Phytofluene + Reduced acceptor (R09692, EC 1.3.99.28, 1.3.99.29, 1.3.99.31). Catalysed by phytoene desaturase: carA1 (AHOG_09550).
10) all-trans-Phytofluene => all-trans-zeta-Carotene. all-trans-Phytofluene + Acceptor <=> all-trans-zeta-Carotene + Reduced acceptor (R04787, EC 1.3.99.28, 1.3.99.29, 1.3.99.31). Catalysed by phytoene desaturase: carA1.
11) all-trans-zeta-Carotene => all-trans-Neurosporene. all-trans-zeta-Carotene + Reduced acceptor + Oxygen <=> all-trans-Neurosporene + 2 H2O + Acceptor (R04798, EC 1.3.99.26, 1.3.99.28, 1.3.99.31). Catalysed by phytoene desaturase: carA1.
12) all-trans-Neurosporene => Lycopene. all-trans-Neurosporene + Reduced acceptor + Oxygen <=> Lycopene + Acceptor + 2 H2O (R04800, EC 1.3.99.26, 1.3.99.31). Catalysed by phytoene desaturase: carA1.

Zeaxanthin biosynthesis, lycopene => beta-carotene => zeaxanthin (module M01045, partly present)
1) Lycopene <=> gamma-Carotene (R05341, EC 5.5.1.19). Catalysed by lycopene beta-cyclase: crtL (AHOG_11845).
2) gamma-Carotene <=> beta-Carotene (R03824, EC 5.5.1.19). Catalysed by lycopene beta-cyclase: crtL.
3) beta-Carotene => beta-Cryptoxanthin. Reaction R07558. No gene is listed for this step.
4) beta-Cryptoxanthin => Zeaxanthin. Reaction R07559. No gene is listed for this step.

Further reactions
* delta-Carotene <=> alpha-Carotene (R06962, EC 5.5.1.19). Catalysed by lycopene beta-cyclase: crtL.
* Prephytoene diphosphate => 15-cis-Phytoene. Prephytoene diphosphate <=> all-trans-Phytoene + Diphosphate (R07270, EC 2.5.1.32). Catalysed by 15-cis-phytoene synthase: crtB1, crtB2.
* all-trans-Neurosporene <=> beta-Zeacarotene (R04801, EC 5.5.1.19). Catalysed by lycopene beta-cyclase: crtL.
* beta-Zeacarotene <=> 7,8-Dihydro-beta-carotene (R07856, EC 5.5.1.19). Catalysed by lycopene beta-cyclase: crtL.

Modules complete in this genome
* Lycopene biosynthesis, geranylgeranyl-PP => lycopene (M00097)
